Organism: Quercus lobata
Source: MapMan bin assignment (PLAZA 5.0)

Genes assigned to this bin (1):
- LOC115968357 (pfkB-like carbohydrate kinase family protein)

MapMan bin: Nucleotide metabolism > pyrimidines > catabolism > pseudouridine catabolic pathway > pseudouridine kinase (PUKI)
Identifier: 6.2.4.7.1
Parent bin: Nucleotide metabolism > pyrimidines > catabolism > pseudouridine catabolic pathway
